Pyruvate metabolism - Runella slithyformis
KEGG pathway rsi00620
Organism: Runella slithyformis (Prokaryotes > Bacteria > Bacteroidota > Runella)
The steps and any description are KEGG's general ones. This genome's genes are matched to them by orthology.
Class: Metabolism > Carbohydrate metabolism

## Pyruvate oxidation, pyruvate => acetyl-CoA (module M00307, complete in this genome)
1) Pyruvate + Thiamin diphosphate => 2-(alpha-Hydroxyethyl)thiamine diphosphate. Pyruvate + Thiamin diphosphate <=> 2-(alpha-Hydroxyethyl)thiamine diphosphate + CO2 (R00014, EC 1.2.4.1). Catalysed by pyruvate dehydrogenase E1 component subunit alpha: Runsl_5450; pyruvate dehydrogenase E1 component subunit beta: Runsl_0715.
2) 2-(alpha-Hydroxyethyl)thiamine diphosphate + Enzyme N6-(lipoyl)lysine <=> [Dihydrolipoyllysine-residue acetyltransferase] S-acetyldihydrolipoyllysine + Thiamin diphosphate (R03270, EC 1.2.4.1). Catalysed by pyruvate dehydrogenase E1 component subunit alpha: Runsl_5450; pyruvate dehydrogenase E1 component subunit beta: Runsl_0715.
3) [Dihydrolipoyllysine-residue acetyltransferase] S-acetyldihydrolipoyllysine <=> Acetyl-CoA + Enzyme N6-(dihydrolipoyl)lysine. Acetyl-CoA + Enzyme N6-(dihydrolipoyl)lysine <=> CoA + [Dihydrolipoyllysine-residue acetyltransferase] S-acetyldihydrolipoyllysine (R02569, EC 2.3.1.12). Catalysed by pyruvate dehydrogenase E2 component (dihydrolipoyllysine-residue acetyltransferase): Runsl_0230.
- Alternative to steps 1-3: Pyruvate => Acetyl-CoA. Pyruvate + CoA + NAD+ <=> Acetyl-CoA + CO2 + NADH + H+ (R00209, EC 1.2.1.104). Catalysed by pyruvate dehydrogenase E1 component subunit alpha: Runsl_5450; pyruvate dehydrogenase E1 component subunit beta: Runsl_0715; dihydrolipoyl dehydrogenase: Runsl_1146, Runsl_3005; pyruvate dehydrogenase E2 component (dihydrolipoyllysine-residue acetyltransferase): Runsl_0230. Alternatively: 2 Reduced ferredoxin + Acetyl-CoA + CO2 + 2 H+ <=> 2 Oxidized ferredoxin + Pyruvate + CoA (R01196, EC 1.2.7.11). Catalysed by 2-oxoglutarate/2-oxoacid ferredoxin oxidoreductase subunit alpha: Runsl_4913; 2-oxoglutarate/2-oxoacid ferredoxin oxidoreductase subunit beta: Runsl_4910.
4) Enzyme N6-(dihydrolipoyl)lysine <=> Enzyme N6-(lipoyl)lysine. Enzyme N6-(dihydrolipoyl)lysine + NAD+ <=> Enzyme N6-(lipoyl)lysine + NADH + H+ (R07618, EC 1.8.1.4). Catalysed by dihydrolipoyl dehydrogenase: Runsl_1146, Runsl_3005.

## CAM (Crassulacean acid metabolism), dark (module M00168, complete in this genome)
1) Phosphoenolpyruvate + CO2 => Oxaloacetate. Orthophosphate + Oxaloacetate <=> H2O + Phosphoenolpyruvate + CO2 (R00345, EC 4.1.1.31). Catalysed by phosphoenolpyruvate carboxylase: Runsl_1765.
2) Oxaloacetate <=> (S)-Malate. (S)-Malate + NAD+ <=> Oxaloacetate + NADH + H+ (R00342, EC 1.1.1.37). Catalysed by malate dehydrogenase: Runsl_1624.

## Further reactions
- (S)-Malate <=> Pyruvate + CO2. (S)-Malate + NADP+ <=> Pyruvate + CO2 + NADPH + H+ (R00216, EC 1.1.1.40). Catalysed by malate dehydrogenase (oxaloacetate-decarboxylating)(NADP+): Runsl_4810.
- Pyruvate <=> Phosphoenolpyruvate. ATP + Pyruvate + H2O <=> AMP + Phosphoenolpyruvate + Orthophosphate (R00199, EC 2.7.9.2). Catalysed by pyruvate, water dikinase: Runsl_0444, Runsl_0445.
- Phosphoenolpyruvate => Pyruvate. ATP + Pyruvate <=> ADP + Phosphoenolpyruvate (R00200, EC 2.7.1.40). Catalysed by pyruvate kinase: Runsl_0760.
- Acetate <=> Acetyl adenylate. ATP + Acetate <=> Diphosphate + Acetyl adenylate (R00316, EC 6.2.1.1). Catalysed by acetyl-CoA synthetase: Runsl_2676.
- Acetyl adenylate <=> Acetyl-CoA. Acetyl adenylate + CoA <=> AMP + Acetyl-CoA (R00236, EC 6.2.1.1). Catalysed by acetyl-CoA synthetase: Runsl_2676.
- Acetyl-CoA => Acetoacetyl-CoA. 2 Acetyl-CoA <=> CoA + Acetoacetyl-CoA (R00238, EC 2.3.1.9). Catalysed by acetyl-CoA C-acetyltransferase: Runsl_1649, Runsl_5518.
- Acetyl-CoA => Malonyl-CoA. ATP + Acetyl-CoA + HCO3- <=> ADP + Orthophosphate + Malonyl-CoA (R00742, EC 6.4.1.2). Catalysed by acetyl-CoA carboxylase, biotin carboxylase subunit: Runsl_2684; acetyl-CoA carboxylase carboxyl transferase subunit alpha: Runsl_4553; acetyl-CoA carboxylase carboxyl transferase subunit beta: Runsl_1775; acetyl-CoA carboxylase biotin carboxyl carrier protein: Runsl_2685.
- Acetyl-CoA => alpha-Isopropylmalate. alpha-Isopropylmalate + CoA <=> Acetyl-CoA + 3-Methyl-2-oxobutanoic acid + H2O (R01213, EC 2.3.3.13). Catalysed by 2-isopropylmalate synthase: Runsl_0614.
- (R)-Lactate => Pyruvate. (R)-Lactate + 2 Ferricytochrome c <=> Pyruvate + 2 Ferrocytochrome c + 2 H+ (R00197, EC 1.1.2.4). Catalysed by D-lactate dehydrogenase (cytochrome): Runsl_4447.
- (R)-Lactate <=> Pyruvate. (R)-Lactate + NAD+ <=> Pyruvate + NADH + H+ (R00704, EC 1.1.1.28). Catalysed by D-lactate dehydrogenase: Runsl_0004.
- Oxaloacetate <=> Phosphoenolpyruvate. ATP + Oxaloacetate <=> ADP + Phosphoenolpyruvate + CO2 (R00341, EC 4.1.1.49). Catalysed by phosphoenolpyruvate carboxykinase (ATP): Runsl_5361.
- Phosphoenolpyruvate => Pyruvate. Nucleoside triphosphate + Pyruvate <=> NDP + Phosphoenolpyruvate (R02320, EC 2.7.1.40). Catalysed by pyruvate kinase: Runsl_0760.
- (S)-Malate <=> Fumarate. (S)-Malate <=> Fumarate + H2O (R01082, EC 4.2.1.2). Catalysed by fumarate hydratase, class II: Runsl_2905.
- (S)-Malate <=> Oxaloacetate. (S)-Malate + FAD <=> Oxaloacetate + FADH2 (R01257, EC 1.1.5.4). Catalysed by malate dehydrogenase (quinone): Runsl_4380.
- (S)-Lactate => Pyruvate. (S)-Lactate + 2 Ferricytochrome c <=> Pyruvate + 2 Ferrocytochrome c + 2 H+ (R00196, EC 1.1.2.3). Catalysed by L-lactate dehydrogenase (cytochrome): Runsl_3317.
- (S)-Lactate => Acetate. (S)-Lactate + Oxygen <=> Acetate + CO2 + H2O (R00319, EC 1.13.12.4). Catalysed by lactate 2-monooxygenase: Runsl_4987.
- Acetaldehyde <=> Acetate. Acetaldehyde + NAD+ + H2O <=> Acetate + NADH + H+ (R00710, EC 1.2.1.3). Catalysed by aldehyde dehydrogenase (NAD+): Runsl_2810.
- Acetaldehyde <=> Acetate. Acetaldehyde + NADP+ + H2O <=> Acetate + NADPH + H+ (R00711, EC 1.2.1.-). Catalysed by aldehyde dehydrogenase: Runsl_2605.
- (R)-S-Lactoylglutathione => (R)-Lactate. (R)-S-Lactoylglutathione + H2O <=> Glutathione + (R)-Lactate (R01736, EC 3.1.2.6). Catalysed by hydroxyacylglutathione hydrolase: Runsl_3789.
- (R)-S-Lactoylglutathione <=> Methylglyoxal. (R)-S-Lactoylglutathione <=> Glutathione + Methylglyoxal (R02530, EC 4.4.1.5). Catalysed by lactoylglutathione lyase: Runsl_5168.

## Compounds on the reference map, across all species
Pyruvate; Acetyl-CoA; Acetate; Oxaloacetate; Succinate; Formate; Thiamin diphosphate; Phosphoenolpyruvate; Malonyl-CoA; Acetaldehyde; Fumarate; (S)-Malate; (S)-Lactate; Acetyl phosphate; (R)-Lactate; Acetoacetyl-CoA; (S)-Lactaldehyde; Ethanol; Methylglyoxal; (R)-Lactaldehyde; (R)-2-Hydroxybutane-1,2,4-tricarboxylate; (R)-2-Ethylmalate; alpha-Isopropylmalate; Acetylenedicarboxylate; (R)-S-Lactoylglutathione; 2-Hydroxyethylenedicarboxylate; 2-(alpha-Hydroxyethyl)thiamine diphosphate; Acetyl adenylate; 2-Propylmalate; Enzyme N6-(lipoyl)lysine; Enzyme N6-(dihydrolipoyl)lysine; [Dihydrolipoyllysine-residue acetyltransferase] S-acetyldihydrolipoyllysine

## Modules complete in this genome
- CAM (Crassulacean acid metabolism), dark (M00168)
- Pyruvate oxidation, pyruvate => acetyl-CoA (M00307)

## Related pathways
- Glycolysis / Gluconeogenesis; Citrate cycle (TCA cycle); Fatty acid biosynthesis; Alanine, aspartate and glutamate metabolism; Glycine, serine and threonine metabolism; Valine, leucine and isoleucine biosynthesis; Lysine biosynthesis; Glyoxylate and dicarboxylate metabolism; Propanoate metabolism; Butanoate metabolism; Nicotinate and nicotinamide metabolism
